Glycolysis in Tumebacillus permanentifrigoris

Class: Carbohydrate degradation. Proteins placed by automatic annotation (unreviewed entries).

Sub-pathway: D-glyceraldehyde 3-phosphate and glycerone phosphate from D-glucose
Step 2 of 4: glucose-6-phosphate isomerase (EC 5.3.1.9). Genes: pgi (C7459_113132, A0A316D6F4)
  alpha-D-glucose 6-phosphate = beta-D-fructose 6-phosphate [RHEA:11816]
Step 3 of 4: 6-phosphofructokinase (EC 2.7.1.11). Genes: pfkA (C7459_106154, A0A316DWD1)
  beta-D-fructose 6-phosphate + ATP = beta-D-fructose 1,6-bisphosphate + ADP + H(+) [RHEA:16109]

Sub-pathway: D-glyceraldehyde 3-phosphate from glycerone phosphate
Step 1 of 1: triose-phosphate isomerase (EC 5.3.1.1). Genes: tpiA (C7459_108105, A0A316D8G7)
  D-glyceraldehyde 3-phosphate = dihydroxyacetone phosphate [RHEA:18585]

Sub-pathway: pyruvate from D-glyceraldehyde 3-phosphate
Step 2 of 5: phosphoglycerate kinase (EC 2.7.2.3). Genes: pgk (C7459_108104, A0A316DCP5)
  (2R)-3-phosphoglycerate + ATP = (2R)-3-phospho-glyceroyl phosphate + ADP [RHEA:14801]
Step 3 of 5: phosphoglycerate mutase (2,3-diphosphoglycerate-dependent) (EC 5.4.2.11); phosphoglycerate mutase (2,3-diphosphoglycerate-independent) (EC 5.4.2.12). Genes: gpmI (C7459_108106, A0A316D8Y8)
  (2R)-2-phosphoglycerate = (2R)-3-phosphoglycerate [RHEA:15901]
Step 4 of 5: phosphopyruvate hydratase (EC 4.2.1.11). Genes: eno (C7459_108107, A0A316D9R4)
  (2R)-2-phosphoglycerate = phosphoenolpyruvate + H2O [RHEA:10164]
Step 5 of 5: pyruvate kinase (EC 2.7.1.40). Genes: C7459_106155 (A0A316D9L6)
  pyruvate + ATP = phosphoenolpyruvate + ADP + H(+) [RHEA:18157]
